Glycerophospholipid metabolism - Coprococcus sp. ART55/1
KEGG pathway coo00564
Organism: Coprococcus sp. ART55/1 (Prokaryotes > Bacteria > Clostridia > Coprococcus)
Genes are placed on KEGG's reference pathway by orthology. The organism may not use every step.
Class: Metabolism > Lipid metabolism

Phosphatidylethanolamine (PE) biosynthesis, PA => PS => PE (module M00093, partly present):
(1) Phosphatidate => CDP-diacylglycerol. CTP + Phosphatidate <=> Diphosphate + CDP-diacylglycerol (R01799, EC 2.7.7.41). Catalysed by phosphatidate cytidylyltransferase: CCU_24750.
(2) CDP-diacylglycerol => Phosphatidylserine. CDP-diacylglycerol + L-Serine <=> CMP + Phosphatidylserine (R01800, EC 2.7.8.8). Catalysed by CDP-diacylglycerol---serine O-phosphatidyltransferase: CCU_26010.
(3) Phosphatidylserine => Phosphatidylethanolamine. Reaction R02055. No gene is listed for this step.

Further reactions:
- sn-Glycero-3-phosphocholine => sn-Glycerol 3-phosphate + Choline. sn-Glycero-3-phosphocholine + H2O <=> Choline + sn-Glycerol 3-phosphate (R01030, EC 3.1.4.46). Catalysed by glycerophosphoryl diester phosphodiesterase: CCU_16000.
- sn-Glycerol 3-phosphate <=> Glycerone phosphate. sn-Glycerol 3-phosphate + NAD+ <=> Glycerone phosphate + NADH + H+ (R00842, EC 1.1.1.94). Catalysed by glycerol-3-phosphate dehydrogenase (NAD(P)+): CCU_27340, CCU_27350.
- Glycerone phosphate => sn-Glycerol 1-phosphate. sn-Glycerol 1-phosphate + NAD+ <=> Glycerone phosphate + NADH + H+ (R05679, EC 1.1.1.261). Catalysed by glycerol-1-phosphate dehydrogenase [NAD(P)+]: CCU_19100.
- Glycerone phosphate => sn-Glycerol 1-phosphate. sn-Glycerol 1-phosphate + NADP+ <=> Glycerone phosphate + NADPH + H+ (R05680, EC 1.1.1.261). Catalysed by glycerol-1-phosphate dehydrogenase [NAD(P)+]: CCU_19100.
- sn-Glycerol 3-phosphate <=> Glycerone phosphate. sn-Glycerol 3-phosphate + NADP+ <=> Glycerone phosphate + NADPH + H+ (R00844, EC 1.1.1.94). Catalysed by glycerol-3-phosphate dehydrogenase (NAD(P)+): CCU_27340, CCU_27350.
- sn-Glycerol 3-phosphate => 1-Acyl-sn-glycerol 3-phosphate. Acyl phosphate + sn-Glycerol 3-phosphate <=> 1-Acyl-sn-glycerol 3-phosphate + Orthophosphate (R12241, EC 2.3.1.275). Catalysed by acyl phosphate:glycerol-3-phosphate acyltransferase: CCU_27360.
- sn-Glycero-3-phosphoethanolamine => Ethanolamine + sn-Glycerol 3-phosphate. sn-Glycero-3-phosphoethanolamine + H2O <=> Ethanolamine + sn-Glycerol 3-phosphate (R01470, EC 3.1.4.46). Catalysed by glycerophosphoryl diester phosphodiesterase: CCU_16000.
- CDP-diacylglycerol => Phosphatidylglycerophosphate. CDP-diacylglycerol + sn-Glycerol 3-phosphate <=> CMP + Phosphatidylglycerophosphate (R01801, EC 2.7.8.5). Catalysed by CDP-diacylglycerol---glycerol-3-phosphate 3-phosphatidyltransferase: CCU_25730.
- Phosphatidylglycerophosphate => Phosphatidylglycerol. Phosphatidylglycerophosphate + H2O <=> Phosphatidylglycerol + Orthophosphate (R02029, EC 3.1.3.27). Catalysed by phosphatidylglycerophosphatase: CCU_12080.
- Phosphatidylglycerol => Cardiolipin. 2 Phosphatidylglycerol <=> Cardiolipin + Glycerol (R07390, EC 2.7.8.-). Catalysed by cardiolipin synthase A/B: CCU_11580.
